# Pentose phosphate pathway - Ignisphaera aggregans
KEGG pathway iag00030
Organism: Ignisphaera aggregans (Prokaryotes > Archaea > Thermoproteota > Ignisphaera)
Derived from the reference map by orthology, which does not show that the pathway is active here.
Class: Metabolism > Carbohydrate metabolism

The pentose phosphate pathway is a process of glucose turnover that produces NADPH as reducing equivalents and pentoses as essential parts of nucleotides. There are two different phases in the pathway. One is irreversible oxidative phase in which glucose-6P is converted to ribulose-5P by oxidative decarboxylation, and NADPH is generated. The other is reversible non-oxidative phase in which phosphorylated sugars are interconverted to generate xylulose-5P, ribulose-5P, and ribose-5P. Phosphoribosyl pyrophosphate (PRPP) formed from ribose-5P is an activated compound used in the biosynthesis of histidine and purine/pyrimidine nucleotides. This pathway map also shows the Entner-Doudoroff pathway where 6-P-gluconate is dehydrated and then cleaved into pyruvate and glyceraldehyde-3P.

## Pentose phosphate pathway, archaea, fructose-6P => ribose-5P (module M00580, complete in this genome)
1) D-Fructose 6-phosphate <=> D-arabino-Hex-3-ulose 6-phosphate. D-arabino-Hex-3-ulose 6-phosphate <=> D-Fructose 6-phosphate (R05339, EC 5.3.1.27). Catalysed by 6-phospho-3-hexuloisomerase: Igag_1421.
2) D-arabino-Hex-3-ulose 6-phosphate <=> D-Ribulose 5-phosphate. D-Ribulose 5-phosphate + Formaldehyde <=> D-arabino-Hex-3-ulose 6-phosphate (R05338, EC 4.1.2.43). Catalysed by 3-hexulose-6-phosphate synthase: Igag_1921.
3) D-Ribulose 5-phosphate <=> D-Ribose 5-phosphate. D-Ribose 5-phosphate <=> D-Ribulose 5-phosphate (R01056, EC 5.3.1.6). Catalysed by ribose 5-phosphate isomerase A: Igag_0051; ribose 5-phosphate isomerase B: Igag_1709.

## Pentose phosphate pathway, non-oxidative phase, fructose-6P => ribose-5P (module M00007, partly present)
1) D-Fructose 6-phosphate + D-Glyceraldehyde 3-phosphate <=> D-Erythrose 4-phosphate + D-Xylulose 5-phosphate (R01067, EC 2.2.1.1). Catalysed by transketolase: Igag_1729, Igag_1730.
2) D-Erythrose 4-phosphate + D-Fructose 6-phosphate <=> Sedoheptulose 7-phosphate + D-Glyceraldehyde 3-phosphate. Reaction R08575. No gene is listed for this step.
3) Sedoheptulose 7-phosphate + D-Glyceraldehyde 3-phosphate <=> D-Ribose 5-phosphate + D-Xylulose 5-phosphate (R01641, EC 2.2.1.1). Catalysed by transketolase: Igag_1729, Igag_1730.
4) D-Xylulose 5-phosphate <=> D-Ribulose 5-phosphate. Reaction R01529. No gene is listed for this step.
5) D-Ribulose 5-phosphate <=> D-Ribose 5-phosphate. Reaction R01056 (Igag_0051, Igag_1709), as in step 3 of module M00580.

## Further reactions
  D-Fructose 6-phosphate <=> alpha-D-Glucose 6-phosphate. alpha-D-Glucose 6-phosphate <=> D-Fructose 6-phosphate (R13199, EC 5.3.1.9). Catalysed by glucose/mannose-6-phosphate isomerase: Igag_1540.
  alpha-D-Glucose 6-phosphate <=> beta-D-Glucose 6-phosphate (R02739, EC 5.3.1.9). Catalysed by glucose/mannose-6-phosphate isomerase: Igag_1540.
  D-Fructose 1,6-bisphosphate <=> D-Glyceraldehyde 3-phosphate. D-Fructose 1,6-bisphosphate <=> Glycerone phosphate + D-Glyceraldehyde 3-phosphate (R01068, EC 4.1.2.13). Catalysed by fructose 1,6-bisphosphate aldolase/phosphatase: fructose-bisphosphate aldolase (Igag_0116); fructose-bisphosphate aldolase, class I: Igag_0411.
  D-Ribose 5-phosphate <=> 5-Phospho-alpha-D-ribose 1-diphosphate. ATP + D-Ribose 5-phosphate <=> AMP + 5-Phospho-alpha-D-ribose 1-diphosphate (R01049, EC 2.7.6.1). Catalysed by ribose-phosphate pyrophosphokinase: Igag_0008.
  D-Glyceraldehyde 3-phosphate => 3-Phospho-D-glycerate. D-Glyceraldehyde 3-phosphate + NADP+ + H2O <=> 3-Phospho-D-glycerate + NADPH + H+ (R01058, EC 1.2.1.90). Catalysed by glyceraldehyde-3-phosphate dehydrogenase [NAD(P)+]: Igag_1780.
  D-Glyceraldehyde 3-phosphate => 3-Phospho-D-glycerate. D-Glyceraldehyde 3-phosphate + NAD+ + H2O <=> 3-Phospho-D-glycerate + NADH + H+ (R10860, EC 1.2.1.90). Catalysed by glyceraldehyde-3-phosphate dehydrogenase [NAD(P)+]: Igag_1780.
  D-Fructose 1,6-bisphosphate => D-Fructose 6-phosphate. D-Fructose 1,6-bisphosphate + H2O <=> D-Fructose 6-phosphate + Orthophosphate (R00762, EC 3.1.3.11). Catalysed by fructose 1,6-bisphosphate aldolase/phosphatase: fructose-bisphosphate aldolase.
  alpha-D-Glucose 6-phosphate <=> beta-D-Fructose 6-phosphate (R02740, EC 5.3.1.9). Catalysed by glucose/mannose-6-phosphate isomerase: Igag_1540.
  D-Glycerate => 2-Phospho-D-glycerate. D-Glycerate + ATP <=> 2-Phospho-D-glycerate + ADP (R08572, EC 2.7.1.165). Catalysed by glycerate 2-kinase: Igag_0369.
  D-Ribose <=> D-Ribose 5-phosphate. ATP + D-Ribose <=> ADP + D-Ribose 5-phosphate (R01051, EC 2.7.1.15). Catalysed by ribokinase: Igag_0259, Igag_1635.
  alpha-D-Ribose 1-phosphate <=> D-Ribose 5-phosphate (R01057, EC 5.4.2.2). Catalysed by phosphomannomutase / phosphoglucomutase: Igag_1229.
  2-Deoxy-D-ribose 5-phosphate <=> D-Glyceraldehyde 3-phosphate. 2-Deoxy-D-ribose 5-phosphate <=> D-Glyceraldehyde 3-phosphate + Acetaldehyde (R01066, EC 4.1.2.4). Catalysed by deoxyribose-phosphate aldolase: Igag_1077.
  Deoxyribose <=> 2-Deoxy-D-ribose 5-phosphate. 2-Deoxy-D-ribose 5-phosphate + ADP <=> Deoxyribose + ATP (R02750, EC 2.7.1.15). Catalysed by ribokinase: Igag_0259, Igag_1635.
  alpha-D-Ribose 1-phosphate => D-Ribose 1,5-bisphosphate. alpha-D-Ribose 1-phosphate + ATP <=> D-Ribose 1,5-bisphosphate + ADP (R13089, EC 2.7.1.239). Catalysed by alpha-D-ribose-1-phosphate 5-kinase (ATP): cytidine kinase (Igag_0412).

## Modules complete in this genome
  PRPP biosynthesis, ribose-5P => PRPP (M00005)
  Pentose phosphate pathway, archaea, fructose-6P => ribose-5P (M00580)
